A KEGG organism pathway
Organism: Paraburkholderia ginsengisoli (Prokaryotes > Bacteria > Betaproteobacteria > Paraburkholderia)
Derived from the reference map by orthology, which does not show that the pathway is active here.

Reactions
* 4-Cresol => 4-Hydroxybenzaldehyde. 4-Cresol + 4 Oxidized azurin + H2O <=> 4-Hydroxybenzaldehyde + 4 Reduced azurin + 4 H+ (R02675, EC 1.17.9.1). Catalysed by 4-cresol dehydrogenase (hydroxylating) flavoprotein subunit: I6I06_05480.
* 4-Methylcatechol => 3-Methyl-cis,cis-hexadienedioate. 4-Methylcatechol + Oxygen <=> 3-Methyl-cis,cis-hexadienedioate (R05299, EC 1.13.11.1). Catalysed by catechol 1,2-dioxygenase: catA (I6I06_03860), catA (I6I06_20430).
* 3-Methyl-cis,cis-hexadienedioate => 4-Methylmuconolactone. 4-Methylmuconolactone <=> 3-Methyl-cis,cis-hexadienedioate (R05300, EC 5.5.1.1). Catalysed by muconate cycloisomerase: I6I06_03855.
* 3-Methyl-cis,cis-hexadienedioate <=> 3-Methylmuconolactone (R09229, EC 5.5.1.1). Catalysed by muconate cycloisomerase: I6I06_03855.
* 3-Chloro-2-methyldienelactone => 3-Chloro-2-methylmaleylacetate. 3-Chloro-2-methyldienelactone + H2O <=> 3-Chloro-2-methylmaleylacetate (R09220, EC 3.1.1.45). Catalysed by carboxymethylenebutenolidase: I6I06_10730, I6I06_17555, I6I06_26680, I6I06_27450.
* 2-Chloro-5-methyl-cis-dienelactone => 2-Chloro-5-methylmaleylacetate. 2-Chloro-5-methyl-cis-dienelactone + H2O <=> 2-Chloro-5-methylmaleylacetate (R09222, EC 3.1.1.45). Catalysed by carboxymethylenebutenolidase: I6I06_10730, I6I06_17555, I6I06_26680, I6I06_27450.
* 2,4-Dimethylphenol => 4-Hydroxy-3-methylbenzaldehyde. 2,4-Dimethylphenol + 4 Oxidized azurin + H2O <=> 4-Hydroxy-3-methylbenzaldehyde + 4 Reduced azurin + 4 H+ (R11194, EC 1.17.9.1). Catalysed by 4-cresol dehydrogenase (hydroxylating) flavoprotein subunit: I6I06_05480.

This pathway is Toluene degradation - Paraburkholderia ginsengisoli.
KEGG pathway pgis00623
Class: Metabolism > Xenobiotics biodegradation and metabolism
